GDP-alpha-D-mannose biosynthesis in Wolfiporia cocos MD-104 SS10

Class: Nucleotide-sugar biosynthesis. Proteins placed by automatic annotation (unreviewed entries).

Sub-pathway: alpha-D-mannose 1-phosphate from D-fructose 6-phosphate
Step 1 of 2: mannose-6-phosphate isomerase (EC 5.3.1.8). Genes: WOLCODRAFT_140686 (A0A2H3JLZ0), WOLCODRAFT_102565 (A0A2H3JS59)
  D-mannose 6-phosphate = D-fructose 6-phosphate [RHEA:12356]
Step 2 of 2: phosphomannomutase (EC 5.4.2.8). Genes: WOLCODRAFT_138972 (A0A2H3K2M3), WOLCODRAFT_26030 (A0A2H3K579)
  alpha-D-mannose 1-phosphate = D-mannose 6-phosphate [RHEA:11140]
